Tyrosine, Tryptophan, and Phenylalanine Metabolism in Spiroplasma taiwanense CT 1
Subsystem of EMBL GEMs Spiroplasma taiwanense CT 1, a genome-scale metabolic model of Spiroplasma taiwanense CT 1. It holds 3 reactions and 1 gene.
The model file names no subsystems; reactions are grouped by the subsystem or pathway that their identifiers have in BiGG, VMH, KEGG or MetaCyc, so a group may be only a fragment of its pathway.

- NAD+ + Quinate ⇌ 3-Dehydroquinate + 2 H+ + NADH in the cytosol. Quinate dehydrogenase (EC 1.1.1.282), no gene assigned.
- 3-Dehydroquinate → 3-Dehydroshikimate + H2O in the cytosol. 3-dehydroquinate dehydratase, irreversible (EC 4.2.1.10), encoded by WP_020834027.1.
- 3-Dehydroshikimate + H+ + NADPH ⇌ NADP+ + Shikimate in the cytosol. Shikimate dehydrogenase (EC 1.1.1.282), no gene assigned.